Osmoregulated periplasmic glucan (OPG) biosynthesis in Modicisalibacter muralis

Class: Glycan metabolism. Proteins placed by automatic annotation (unreviewed entries).

Other members. Genes: SAMN05661010_00729 (A0A1G9GIC3), SAMN05661010_01109 (A0A1G9IA41)
